A KEGG organism pathway
Organism: Cyanobium sp. NIES-981 (Prokaryotes > Bacteria > Cyanobacteriota > Cyanobium)
Genes are placed on KEGG's reference pathway by orthology. The organism may not use every step.

[Reactions]
UDP-alpha-D-galactose <=> UDP-glucose. UDP-glucose <=> UDP-alpha-D-galactose (R00291, EC 5.1.3.2). Catalysed by UDP-glucose 4-epimerase: galE (CBM981_1230), CBM981_2905, galE (CBM981_3200).
alpha-D-Glucose <=> alpha-D-Glucose 6-phosphate. ATP + alpha-D-Glucose <=> ADP + alpha-D-Glucose 6-phosphate (R01786, EC 2.7.1.2). Catalysed by glucokinase: glk (CBM981_0747); glucokinase: CBM981_0758.
D-Glucose 1-phosphate <=> UDP-glucose. UTP + D-Glucose 1-phosphate <=> Diphosphate + UDP-glucose (R00289, EC 2.7.7.9). Catalysed by UTP---glucose-1-phosphate uridylyltransferase: CBM981_3163.
D-Glucose 1-phosphate <=> alpha-D-Glucose 6-phosphate (R00959, EC 5.4.2.2). Catalysed by phosphoglucomutase: pgm (CBM981_3049).

Name of this pathway: Galactose metabolism - Cyanobium sp. NIES-981
KEGG pathway cyi00052
Class: Metabolism > Carbohydrate metabolism
